# Polyketide sugar unit biosynthesis - Blautia wexlerae
KEGG pathway bwx00523
Organism: Blautia wexlerae (Prokaryotes > Bacteria > Clostridia > Blautia)
Derived from the reference map by orthology, which does not show that the pathway is active here.
Class: Metabolism > Metabolism of terpenoids and polyketides

## dTDP-L-Rha biosynthesis, Glc-1P => dTDP-L-Rha (module M00793, complete in this genome)
(1) D-Glucose 1-phosphate => dTDP-glucose. dTTP + D-Glucose 1-phosphate <=> Diphosphate + dTDP-glucose (R02328, EC 2.7.7.24). Catalysed by glucose-1-phosphate thymidylyltransferase: rfbA (NQ550_06605).
(2) dTDP-glucose => dTDP-4-oxo-6-deoxy-D-glucose. dTDP-glucose <=> dTDP-4-oxo-6-deoxy-D-glucose + H2O (R06513, EC 4.2.1.46). Catalysed by dTDP-glucose 4,6-dehydratase: rfbB (NQ550_06600).
(3) dTDP-4-oxo-6-deoxy-D-glucose <=> dTDP-4-dehydro-beta-L-rhamnose (R06514, EC 5.1.3.13). Catalysed by dTDP-4-dehydrorhamnose 3,5-epimerase: rfbC (NQ550_02765).
(4) dTDP-4-dehydro-beta-L-rhamnose => dTDP-L-rhamnose. dTDP-L-rhamnose + NADP+ <=> dTDP-4-dehydro-beta-L-rhamnose + NADPH + H+ (R02777, EC 1.1.1.133). Catalysed by dTDP-4-dehydrorhamnose reductase: rfbD (NQ550_06595).

## Modules complete in this genome
dTDP-L-Rha biosynthesis, Glc-1P => dTDP-L-Rha (M00793)
